Ligases: forming carbon-oxygen bonds (EC 6.1) in the metabolic network rhea_EMENI of Emericella nidulans (strain FGSC A4 / ATCC 38163 / CBS 112.46 / NRRL 194 / M139) (Aspergillus nidulans)

- alanine--tRNA ligase: tRNA(Ala) + L-alanine + ATP <=> diphosphate + AMP + L-Alanyl-tRNA(Ala) [generic compartment 1]. Genes: AN9419. EC 6.1.1.7
